# Lipoic acid metabolism - Chlamydomonas reinhardtii
KEGG pathway cre00785
Organism: Chlamydomonas reinhardtii (Eukaryotes > Plants > Green algae > Chlorophyceae)
The steps and any description are KEGG's general ones. This genome's genes are matched to them by orthology.
Only part of this genome's gene assignments is listed here.
Class: Metabolism > Metabolism of cofactors and vitamins

Pyruvate oxidation, pyruvate => acetyl-CoA (module M00307, complete in this genome)
1. Pyruvate + Thiamin diphosphate => 2-(alpha-Hydroxyethyl)thiamine diphosphate. Pyruvate + Thiamin diphosphate <=> 2-(alpha-Hydroxyethyl)thiamine diphosphate + CO2 (R00014, EC 1.2.4.1). Catalysed by pyruvate dehydrogenase E1 component subunit alpha: CHLRE_02g099850v5, CHLRE_07g337650v5; pyruvate dehydrogenase E1 component subunit beta: CHLRE_03g194200v5, CHLRE_16g677026v5.
2. 2-(alpha-Hydroxyethyl)thiamine diphosphate + Enzyme N6-(lipoyl)lysine <=> [Dihydrolipoyllysine-residue acetyltransferase] S-acetyldihydrolipoyllysine + Thiamin diphosphate (R03270, EC 1.2.4.1). Catalysed by pyruvate dehydrogenase E1 component subunit alpha: CHLRE_02g099850v5, CHLRE_07g337650v5; pyruvate dehydrogenase E1 component subunit beta: CHLRE_03g194200v5, CHLRE_16g677026v5.
3. [Dihydrolipoyllysine-residue acetyltransferase] S-acetyldihydrolipoyllysine => Acetyl-CoA + Enzyme N6-(dihydrolipoyl)lysine. Acetyl-CoA + Enzyme N6-(dihydrolipoyl)lysine <=> CoA + [Dihydrolipoyllysine-residue acetyltransferase] S-acetyldihydrolipoyllysine (R02569, EC 2.3.1.12). Catalysed by pyruvate dehydrogenase E2 component (dihydrolipoyllysine-residue acetyltransferase): CHLRE_03g158900v5, CHLRE_06g252550v5, CHLRE_09g386735v5.
- Alternative to steps 1-3: Pyruvate => Acetyl-CoA. Pyruvate + CoA + NAD+ <=> Acetyl-CoA + CO2 + NADH + H+ (R00209, EC 1.2.1.104). Catalysed by pyruvate dehydrogenase E1 component subunit alpha: CHLRE_02g099850v5, CHLRE_07g337650v5; pyruvate dehydrogenase E1 component subunit beta: CHLRE_03g194200v5, CHLRE_16g677026v5; dihydrolipoyl dehydrogenase: CHLRE_01g016514v5, CHLRE_18g749847v5; pyruvate dehydrogenase E2 component (dihydrolipoyllysine-residue acetyltransferase): CHLRE_03g158900v5, CHLRE_06g252550v5, CHLRE_09g386735v5.
4. Enzyme N6-(dihydrolipoyl)lysine <=> Enzyme N6-(lipoyl)lysine. Enzyme N6-(dihydrolipoyl)lysine + NAD+ <=> Enzyme N6-(lipoyl)lysine + NADH + H+ (R07618, EC 1.8.1.4). Catalysed by dihydrolipoyl dehydrogenase: CHLRE_01g016514v5, CHLRE_18g749847v5.

Lipoic acid biosynthesis, plants and bacteria, octanoyl-ACP => dihydrolipoyl-E2/H (module M00881, complete in this genome)
1. Octanoyl-[acp] => [Lipoyl-carrier protein E2]-N6-octanoyl-L-lysine. Octanoyl-[acp] + Lipoyl-carrier protein E2 <=> [Lipoyl-carrier protein E2]-N6-octanoyl-L-lysine + Acyl-carrier protein (R12427, EC 2.3.1.181). Catalysed by lipoyl(octanoyl) transferase: CHLRE_16g675250v5.
2. [Lipoyl-carrier protein E2]-N6-octanoyl-L-lysine => Enzyme N6-(dihydrolipoyl)lysine. [Lipoyl-carrier protein E2]-N6-octanoyl-L-lysine + [Fe-S] cluster scaffold protein carrying a [4Fe-4S]2+ cluster + 2 S-Adenosyl-L-methionine + 2 Reduced [2Fe-2S] ferredoxin + 8 H+ <=> Enzyme N6-(dihydrolipoyl)lysine + [Fe-S] cluster scaffold protein + 2 Hydrogen sulfide + 4 Fe2+ + 2 L-Methionine + 2 5'-Deoxyadenosine + 2 Oxidized [2Fe-2S] ferredoxin (R12423, EC 2.8.1.8). Catalysed by lipoyl synthase: CHLRE_02g114400v5, CHLRE_08g359700v5.
3. From the substrate of step 1: Octanoyl-[acp] => [Glycine cleavage system H]-N6-octanoyl-L-lysine. Octanoyl-[acp] + Glycine cleavage system H <=> [Glycine cleavage system H]-N6-octanoyl-L-lysine + Acyl-carrier protein (R12428, EC 2.3.1.181). Catalysed by lipoyl(octanoyl) transferase: CHLRE_16g675250v5; lipoyl(octanoyl) transferase 2: CHLRE_01g010350v5.
4. [Glycine cleavage system H]-N6-octanoyl-L-lysine => Dihydrolipoylprotein. [Glycine cleavage system H]-N6-octanoyl-L-lysine + [Fe-S] cluster scaffold protein carrying a [4Fe-4S]2+ cluster + 2 S-Adenosyl-L-methionine + 2 Reduced [2Fe-2S] ferredoxin + 8 H+ <=> Dihydrolipoylprotein + [Fe-S] cluster scaffold protein + 2 Hydrogen sulfide + 4 Fe2+ + 2 L-Methionine + 2 5'-Deoxyadenosine + 2 Oxidized [2Fe-2S] ferredoxin (R12424, EC 2.8.1.8). Catalysed by lipoyl synthase: CHLRE_02g114400v5, CHLRE_08g359700v5.

Glycine cleavage system (module M00621, complete in this genome)
1. Glycine + Lipoylprotein <=> [Protein]-S8-aminomethyldihydrolipoyllysine + CO2 (R03425, EC 1.4.4.2). Catalysed by glycine cleavage system P protein (glycine dehydrogenase): CHLRE_12g534800v5.
2. [Protein]-S8-aminomethyldihydrolipoyllysine + Tetrahydrofolate <=> Dihydrolipoylprotein + 5,10-Methylenetetrahydrofolate + Ammonia (R04125, EC 2.1.2.10). Catalysed by glycine cleavage system T protein (aminomethyltransferase): CHLRE_03g193750v5.
3. Dihydrolipoylprotein <=> Lipoylprotein. Dihydrolipoylprotein + NAD+ <=> Lipoylprotein + NADH + H+ (R03815, EC 1.8.1.4). Catalysed by dihydrolipoyl dehydrogenase: CHLRE_01g016514v5, CHLRE_18g749847v5.
4. From the substrate of step 2: Glycine + Tetrahydrofolate => Ammonia + 5,10-Methylenetetrahydrofolate. Glycine + Tetrahydrofolate + NAD+ <=> 5,10-Methylenetetrahydrofolate + Ammonia + CO2 + NADH + H+ (R01221, EC 1.4.1.27). Catalysed by glycine cleavage system P protein (glycine dehydrogenase): CHLRE_12g534800v5; dihydrolipoyl dehydrogenase: CHLRE_01g016514v5, CHLRE_18g749847v5; glycine cleavage system T protein (aminomethyltransferase): CHLRE_03g193750v5; glycine cleavage system H protein: CHLRE_06g253350v5.

Further reactions
- 2-Oxoglutarate + Thiamin diphosphate => 3-Carboxy-1-hydroxypropyl-ThPP. 2-Oxoglutarate + Thiamin diphosphate <=> 3-Carboxy-1-hydroxypropyl-ThPP + CO2 (R00621, EC 1.2.4.2). Catalysed by 2-oxoglutarate dehydrogenase E1 component: CHLRE_12g537200v5.
- 3-Carboxy-1-hydroxypropyl-ThPP + Enzyme N6-(lipoyl)lysine <=> [Dihydrolipoyllysine-residue succinyltransferase] S-succinyldihydrolipoyllysine + Thiamin diphosphate (R03316, EC 1.2.4.2). Catalysed by 2-oxoglutarate dehydrogenase E1 component: CHLRE_12g537200v5.
- Links Thiamin diphosphate + 3-Methyl-2-oxobutanoic acid and 2-Methyl-1-hydroxypropyl-ThPP. 3-Methyl-2-oxobutanoic acid + Thiamin diphosphate <=> 2-Methyl-1-hydroxypropyl-ThPP + CO2 (R07599, EC 1.2.4.4). Catalysed by 2-oxoisovalerate dehydrogenase E1 component subunit alpha: CHLRE_12g539900v5; 2-oxoisovalerate dehydrogenase E1 component subunit beta: CHLRE_06g311050v5.
- Links 2-Methyl-1-hydroxypropyl-ThPP + Enzyme N6-(lipoyl)lysine and Thiamin diphosphate + [Dihydrolipoyllysine-residue (2-methylpropanoyl)transferase] S-(2-methylpropanoyl)dihydrolipoyllysine. 2-Methyl-1-hydroxypropyl-ThPP + Enzyme N6-(lipoyl)lysine <=> [Dihydrolipoyllysine-residue (2-methylpropanoyl)transferase] S-(2-methylpropanoyl)dihydrolipoyllysine + Thiamin diphosphate (R07600, EC 1.2.4.4). Catalysed by 2-oxoisovalerate dehydrogenase E1 component subunit alpha: CHLRE_12g539900v5; 2-oxoisovalerate dehydrogenase E1 component subunit beta: CHLRE_06g311050v5.
- Links Thiamin diphosphate + 4-Methyl-2-oxopentanoate and 3-Methyl-1-hydroxybutyl-ThPP. 4-Methyl-2-oxopentanoate + Thiamin diphosphate <=> 3-Methyl-1-hydroxybutyl-ThPP + CO2 (R07601, EC 1.2.4.4). Catalysed by 2-oxoisovalerate dehydrogenase E1 component subunit alpha: CHLRE_12g539900v5; 2-oxoisovalerate dehydrogenase E1 component subunit beta: CHLRE_06g311050v5.
- Links 3-Methyl-1-hydroxybutyl-ThPP + Enzyme N6-(lipoyl)lysine and Thiamin diphosphate + [Dihydrolipoyllysine-residue (2-methylpropanoyl)transferase] S-(3-methylbutanoyl)dihydrolipoyllysine. 3-Methyl-1-hydroxybutyl-ThPP + Enzyme N6-(lipoyl)lysine <=> [Dihydrolipoyllysine-residue (2-methylpropanoyl)transferase] S-(3-methylbutanoyl)dihydrolipoyllysine + Thiamin diphosphate (R07602, EC 1.2.4.4). Catalysed by 2-oxoisovalerate dehydrogenase E1 component subunit alpha: CHLRE_12g539900v5; 2-oxoisovalerate dehydrogenase E1 component subunit beta: CHLRE_06g311050v5.
- Links Thiamin diphosphate + (S)-3-Methyl-2-oxopentanoic acid and 2-Methyl-1-hydroxybutyl-ThPP. (S)-3-Methyl-2-oxopentanoic acid + Thiamin diphosphate <=> 2-Methyl-1-hydroxybutyl-ThPP + CO2 (R07603, EC 1.2.4.4). Catalysed by 2-oxoisovalerate dehydrogenase E1 component subunit alpha: CHLRE_12g539900v5; 2-oxoisovalerate dehydrogenase E1 component subunit beta: CHLRE_06g311050v5.
- Links 2-Methyl-1-hydroxybutyl-ThPP + Enzyme N6-(lipoyl)lysine and Thiamin diphosphate + [Dihydrolipoyllysine-residue (2-methylpropanoyl)transferase] S-(2-methylbutanoyl)dihydrolipoyllysine. 2-Methyl-1-hydroxybutyl-ThPP + Enzyme N6-(lipoyl)lysine <=> [Dihydrolipoyllysine-residue (2-methylpropanoyl)transferase] S-(2-methylbutanoyl)dihydrolipoyllysine + Thiamin diphosphate (R07604, EC 1.2.4.4). Catalysed by 2-oxoisovalerate dehydrogenase E1 component subunit alpha: CHLRE_12g539900v5; 2-oxoisovalerate dehydrogenase E1 component subunit beta: CHLRE_06g311050v5.
- [Dihydrolipoyllysine-residue succinyltransferase] S-glutaryldihydrolipoyllysine => Enzyme N6-(dihydrolipoyl)lysine + Glutaryl-CoA. Glutaryl-CoA + Enzyme N6-(dihydrolipoyl)lysine <=> CoA + [Dihydrolipoyllysine-residue succinyltransferase] S-glutaryldihydrolipoyllysine (R02571, EC 2.3.1.61). Catalysed by 2-oxoglutarate dehydrogenase E2 component (dihydrolipoamide succinyltransferase): CHLRE_07g343433v5, CHLRE_07g343700v5.
- [Dihydrolipoyllysine-residue succinyltransferase] S-succinyldihydrolipoyllysine => Succinyl-CoA + Enzyme N6-(dihydrolipoyl)lysine. Succinyl-CoA + Enzyme N6-(dihydrolipoyl)lysine <=> CoA + [Dihydrolipoyllysine-residue succinyltransferase] S-succinyldihydrolipoyllysine (R02570, EC 2.3.1.61). Catalysed by 2-oxoglutarate dehydrogenase E2 component (dihydrolipoamide succinyltransferase): CHLRE_07g343433v5, CHLRE_07g343700v5.

Modules complete in this genome
- Glycine cleavage system (M00621)
- Pyruvate oxidation, pyruvate => acetyl-CoA (M00307)
- Lipoic acid biosynthesis, plants and bacteria, octanoyl-ACP => dihydrolipoyl-E2/H (M00881)
- Lipoic acid biosynthesis, eukaryotes, octanoyl-ACP => dihydrolipoyl-H (M00882)
